Type IV secretion system in Conexivisphaera calida NAS-02

Genome GCF_013340765.1 (Nitrososphaerota); 3 of 18 orthologous groups present.

- VirB4, Type IV secretion system ATPase VirB4 (COG3451): NAS2_RS03355 (WP_174448335.1, 637 aa), NAS2_RS05340 (WP_174448691.1, 637 aa)
- VirB11, Type IV secretion system ATPase VirB11/Archaellum biosynthesis ATPase ArlI/FlaI (COG0630): NAS2_RS02770 (WP_174448228.1, 536 aa), NAS2_RS05145 (WP_174448655.1, 535 aa)
- VirD4, Type IV secretion/DNA transfer system ATPase VirD4/TraG/TraD (COG3505): NAS2_RS03395 (WP_174448343.1, 738 aa), NAS2_RS05240 (WP_174448671.1, 719 aa), NAS2_RS05285 (WP_174448680.1, 722 aa)
Not found in this genome: VirB1 (COG6031), VirB2 (COG3838), VirB3 (COG3702), VirB5 (COG6032), VirB6 (COG3704), VirB7 (COG6033), VirB8 (COG3736), VirB9 (COG3504), VirB10 (COG2948), VirD2 (COG3843), VirJ (COG3946), TraF (COG4959), TrbD (COG5268), TrbF (COG3701), TrbL (COG3846)
